# Fatty acid biosynthesis - Aspergillus fumigatus
KEGG pathway afm00061
Organism: Aspergillus fumigatus (Eukaryotes > Fungi > Ascomycetes > Eurotiomycetes)
Projected from a reference pathway through KEGG orthologs, so not all of it need apply to this organism.
Class: Metabolism > Lipid metabolism

## Fatty acid biosynthesis, elongation (module M00083, complete in this genome)
1. Acetyl-[acyl-carrier protein] + Malonyl-[acyl-carrier protein] => Acetoacetyl-[acp]. Acetyl-[acyl-carrier protein] + Malonyl-[acyl-carrier protein] <=> Acetoacetyl-[acp] + CO2 + Acyl-carrier protein (R04355, EC 2.3.1.179, 2.3.1.86). Catalysed by fatty acid synthase subunit alpha, fungi type: AFUA_3G04210; 3-oxoacyl-[acyl-carrier-protein] synthase II: AFUA_2G05760.
2. Acetoacetyl-[acp] <=> (3R)-3-Hydroxybutanoyl-[acyl-carrier protein]. (3R)-3-Hydroxybutanoyl-[acyl-carrier protein] + NADP+ <=> Acetoacetyl-[acp] + NADPH + H+ (R04533, EC 1.1.1.100, 2.3.1.86). Catalysed by 3-oxoacyl-[acyl-carrier protein] reductase: AFUA_1G14380, AFUA_2G17560, AFUA_3G10540, AFUA_5G01040, AFUA_7G04980; fatty acid synthase subunit alpha, fungi type: AFUA_3G04210.
3. (3R)-3-Hydroxybutanoyl-[acyl-carrier protein] <=> But-2-enoyl-[acyl-carrier protein]. (3R)-3-Hydroxybutanoyl-[acyl-carrier protein] <=> But-2-enoyl-[acyl-carrier protein] + H2O (R04428, EC 2.3.1.86). Catalysed by fatty acid synthase subunit beta, fungi type: AFUA_3G04220.
4. But-2-enoyl-[acyl-carrier protein] <=> Butyryl-[acp]. Butyryl-[acp] + NADP+ <=> But-2-enoyl-[acyl-carrier protein] + NADPH + H+ (R04430, EC 2.3.1.86, 1.3.1.-). Catalysed by fatty acid synthase subunit beta, fungi type: AFUA_3G04220; mitochondrial enoyl-[acyl-carrier protein] reductase / trans-2-enoyl-CoA reductase: AFUA_3G04150.
5. Butyryl-[acp] + Malonyl-[acyl-carrier protein] => 3-Oxohexanoyl-[acp]. Butyryl-[acp] + Malonyl-[acyl-carrier protein] <=> 3-Oxohexanoyl-[acp] + CO2 + Acyl-carrier protein (R04952, EC 2.3.1.179, 2.3.1.86). Catalysed by fatty acid synthase subunit alpha, fungi type: AFUA_3G04210; 3-oxoacyl-[acyl-carrier-protein] synthase II: AFUA_2G05760.
6. 3-Oxohexanoyl-[acp] <=> (3R)-3-Hydroxyhexanoyl-[acyl-carrier protein]. (3R)-3-Hydroxyhexanoyl-[acyl-carrier protein] + NADP+ <=> 3-Oxohexanoyl-[acp] + NADPH + H+ (R04953, EC 1.1.1.100, 2.3.1.86). Catalysed by 3-oxoacyl-[acyl-carrier protein] reductase: AFUA_1G14380, AFUA_2G17560, AFUA_3G10540, AFUA_5G01040, AFUA_7G04980; fatty acid synthase subunit alpha, fungi type: AFUA_3G04210.
7. (3R)-3-Hydroxyhexanoyl-[acyl-carrier protein] <=> trans-Hex-2-enoyl-[acp]. (3R)-3-Hydroxyhexanoyl-[acyl-carrier protein] <=> trans-Hex-2-enoyl-[acp] + H2O (R04954, EC 2.3.1.86). Catalysed by fatty acid synthase subunit beta, fungi type: AFUA_3G04220.
8. trans-Hex-2-enoyl-[acp] <=> Hexanoyl-[acp]. Hexanoyl-[acp] + NADP+ <=> trans-Hex-2-enoyl-[acp] + NADPH + H+ (R04956, EC 2.3.1.86, 1.3.1.-). Catalysed by fatty acid synthase subunit beta, fungi type: AFUA_3G04220; mitochondrial enoyl-[acyl-carrier protein] reductase / trans-2-enoyl-CoA reductase: AFUA_3G04150.
9. Hexanoyl-[acp] + Malonyl-[acyl-carrier protein] => 3-Oxooctanoyl-[acp]. Hexanoyl-[acp] + Malonyl-[acyl-carrier protein] <=> 3-Oxooctanoyl-[acp] + CO2 + Acyl-carrier protein (R04957, EC 2.3.1.179, 2.3.1.86). Catalysed by fatty acid synthase subunit alpha, fungi type: AFUA_3G04210; 3-oxoacyl-[acyl-carrier-protein] synthase II: AFUA_2G05760.
10. 3-Oxooctanoyl-[acp] <=> (3R)-3-Hydroxyoctanoyl-[acyl-carrier protein]. (3R)-3-Hydroxyoctanoyl-[acyl-carrier protein] + NADP+ <=> 3-Oxooctanoyl-[acp] + NADPH + H+ (R04536, EC 1.1.1.100, 2.3.1.86). Catalysed by 3-oxoacyl-[acyl-carrier protein] reductase: AFUA_1G14380, AFUA_2G17560, AFUA_3G10540, AFUA_5G01040, AFUA_7G04980; fatty acid synthase subunit alpha, fungi type: AFUA_3G04210.
11. (3R)-3-Hydroxyoctanoyl-[acyl-carrier protein] <=> trans-Oct-2-enoyl-[acp]. (3R)-3-Hydroxyoctanoyl-[acyl-carrier protein] <=> trans-Oct-2-enoyl-[acp] + H2O (R04537, EC 2.3.1.86). Catalysed by fatty acid synthase subunit beta, fungi type: AFUA_3G04220.
12. trans-Oct-2-enoyl-[acp] <=> Octanoyl-[acp]. Octanoyl-[acp] + NADP+ <=> trans-Oct-2-enoyl-[acp] + NADPH + H+ (R04959, EC 2.3.1.86, 1.3.1.-). Catalysed by fatty acid synthase subunit beta, fungi type: AFUA_3G04220; mitochondrial enoyl-[acyl-carrier protein] reductase / trans-2-enoyl-CoA reductase: AFUA_3G04150.
13. Octanoyl-[acp] + Malonyl-[acyl-carrier protein] => 3-Oxodecanoyl-[acp]. Octanoyl-[acp] + Malonyl-[acyl-carrier protein] <=> 3-Oxodecanoyl-[acp] + CO2 + Acyl-carrier protein (R04960, EC 2.3.1.179, 2.3.1.86). Catalysed by fatty acid synthase subunit alpha, fungi type: AFUA_3G04210; 3-oxoacyl-[acyl-carrier-protein] synthase II: AFUA_2G05760.
14. 3-Oxodecanoyl-[acp] <=> (3R)-3-Hydroxydecanoyl-[acyl-carrier protein]. (3R)-3-Hydroxydecanoyl-[acyl-carrier protein] + NADP+ <=> 3-Oxodecanoyl-[acp] + NADPH (R04534, EC 1.1.1.100, 2.3.1.86). Catalysed by 3-oxoacyl-[acyl-carrier protein] reductase: AFUA_1G14380, AFUA_2G17560, AFUA_3G10540, AFUA_5G01040, AFUA_7G04980; fatty acid synthase subunit alpha, fungi type: AFUA_3G04210.
15. (3R)-3-Hydroxydecanoyl-[acyl-carrier protein] <=> trans-Dec-2-enoyl-[acp]. (3R)-3-Hydroxydecanoyl-[acyl-carrier protein] <=> trans-Dec-2-enoyl-[acp] + H2O (R04535, EC 2.3.1.86). Catalysed by fatty acid synthase subunit beta, fungi type: AFUA_3G04220.
16. trans-Dec-2-enoyl-[acp] <=> Decanoyl-[acp]. Decanoyl-[acp] + NADP+ <=> trans-Dec-2-enoyl-[acp] + NADPH + H+ (R04962, EC 2.3.1.86, 1.3.1.-). Catalysed by fatty acid synthase subunit beta, fungi type: AFUA_3G04220; mitochondrial enoyl-[acyl-carrier protein] reductase / trans-2-enoyl-CoA reductase: AFUA_3G04150.
17. Decanoyl-[acp] + Malonyl-[acyl-carrier protein] => 3-Oxododecanoyl-[acp]. Decanoyl-[acp] + Malonyl-[acyl-carrier protein] <=> 3-Oxododecanoyl-[acp] + CO2 + Acyl-carrier protein (R04963, EC 2.3.1.179, 2.3.1.86). Catalysed by fatty acid synthase subunit alpha, fungi type: AFUA_3G04210; 3-oxoacyl-[acyl-carrier-protein] synthase II: AFUA_2G05760.
18. 3-Oxododecanoyl-[acp] <=> (3R)-3-Hydroxydodecanoyl-[acyl-carrier protein]. (3R)-3-Hydroxydodecanoyl-[acyl-carrier protein] + NADP+ <=> 3-Oxododecanoyl-[acp] + NADPH + H+ (R04964, EC 1.1.1.100, 2.3.1.86). Catalysed by 3-oxoacyl-[acyl-carrier protein] reductase: AFUA_1G14380, AFUA_2G17560, AFUA_3G10540, AFUA_5G01040, AFUA_7G04980; fatty acid synthase subunit alpha, fungi type: AFUA_3G04210.
19. (3R)-3-Hydroxydodecanoyl-[acyl-carrier protein] <=> trans-Dodec-2-enoyl-[acp]. (3R)-3-Hydroxydodecanoyl-[acyl-carrier protein] <=> trans-Dodec-2-enoyl-[acp] + H2O (R04965, EC 2.3.1.86). Catalysed by fatty acid synthase subunit beta, fungi type: AFUA_3G04220.
20. trans-Dodec-2-enoyl-[acp] <=> Dodecanoyl-[acyl-carrier protein]. Dodecanoyl-[acyl-carrier protein] + NADP+ <=> trans-Dodec-2-enoyl-[acp] + NADPH + H+ (R04725, EC 2.3.1.86, 1.3.1.-). Catalysed by fatty acid synthase subunit beta, fungi type: AFUA_3G04220; mitochondrial enoyl-[acyl-carrier protein] reductase / trans-2-enoyl-CoA reductase: AFUA_3G04150.
21. Dodecanoyl-[acyl-carrier protein] + Malonyl-[acyl-carrier protein] => 3-Oxotetradecanoyl-[acp]. Dodecanoyl-[acyl-carrier protein] + Malonyl-[acyl-carrier protein] <=> 3-Oxotetradecanoyl-[acp] + CO2 + Acyl-carrier protein (R04726, EC 2.3.1.179, 2.3.1.86). Catalysed by fatty acid synthase subunit alpha, fungi type: AFUA_3G04210; 3-oxoacyl-[acyl-carrier-protein] synthase II: AFUA_2G05760.
22. 3-Oxotetradecanoyl-[acp] <=> (3R)-3-Hydroxytetradecanoyl-[acyl-carrier protein]. (3R)-3-Hydroxytetradecanoyl-[acyl-carrier protein] + NADP+ <=> 3-Oxotetradecanoyl-[acp] + NADPH + H+ (R04566, EC 1.1.1.100, 2.3.1.86). Catalysed by 3-oxoacyl-[acyl-carrier protein] reductase: AFUA_1G14380, AFUA_2G17560, AFUA_3G10540, AFUA_5G01040, AFUA_7G04980; fatty acid synthase subunit alpha, fungi type: AFUA_3G04210.
23. (3R)-3-Hydroxytetradecanoyl-[acyl-carrier protein] <=> trans-Tetradec-2-enoyl-[acp]. (3R)-3-Hydroxytetradecanoyl-[acyl-carrier protein] <=> trans-Tetradec-2-enoyl-[acp] + H2O (R04568, EC 2.3.1.86). Catalysed by fatty acid synthase subunit beta, fungi type: AFUA_3G04220.
24. trans-Tetradec-2-enoyl-[acp] <=> Tetradecanoyl-[acp]. Tetradecanoyl-[acp] + NADP+ <=> trans-Tetradec-2-enoyl-[acp] + NADPH + H+ (R04967, EC 2.3.1.86, 1.3.1.-). Catalysed by fatty acid synthase subunit beta, fungi type: AFUA_3G04220; mitochondrial enoyl-[acyl-carrier protein] reductase / trans-2-enoyl-CoA reductase: AFUA_3G04150.
25. Tetradecanoyl-[acp] + Malonyl-[acyl-carrier protein] => 3-Oxohexadecanoyl-[acp]. Tetradecanoyl-[acp] + Malonyl-[acyl-carrier protein] <=> 3-Oxohexadecanoyl-[acp] + CO2 + Acyl-carrier protein (R04968, EC 2.3.1.179, 2.3.1.86). Catalysed by fatty acid synthase subunit alpha, fungi type: AFUA_3G04210; 3-oxoacyl-[acyl-carrier-protein] synthase II: AFUA_2G05760.
26. 3-Oxohexadecanoyl-[acp] <=> (3R)-3-Hydroxypalmitoyl-[acyl-carrier protein]. (3R)-3-Hydroxypalmitoyl-[acyl-carrier protein] + NADP+ <=> 3-Oxohexadecanoyl-[acp] + NADPH + H+ (R04543, EC 1.1.1.100, 2.3.1.86). Catalysed by 3-oxoacyl-[acyl-carrier protein] reductase: AFUA_1G14380, AFUA_2G17560, AFUA_3G10540, AFUA_5G01040, AFUA_7G04980; fatty acid synthase subunit alpha, fungi type: AFUA_3G04210.
27. (3R)-3-Hydroxypalmitoyl-[acyl-carrier protein] <=> trans-Hexadec-2-enoyl-[acp]. (3R)-3-Hydroxypalmitoyl-[acyl-carrier protein] <=> trans-Hexadec-2-enoyl-[acp] + H2O (R04544, EC 2.3.1.86). Catalysed by fatty acid synthase subunit beta, fungi type: AFUA_3G04220.
28. trans-Hexadec-2-enoyl-[acp] <=> Hexadecanoyl-[acp]. Hexadecanoyl-[acp] + NADP+ <=> trans-Hexadec-2-enoyl-[acp] + NADPH + H+ (R04970, EC 2.3.1.86, 1.3.1.-). Catalysed by fatty acid synthase subunit beta, fungi type: AFUA_3G04220; mitochondrial enoyl-[acyl-carrier protein] reductase / trans-2-enoyl-CoA reductase: AFUA_3G04150.

## Fatty acid biosynthesis, initiation (module M00082, complete in this genome)
1. Acetyl-CoA <=> Malonyl-CoA. ATP + Acetyl-CoA + HCO3- <=> ADP + Orthophosphate + Malonyl-CoA (R00742, EC 6.4.1.2). Catalysed by acetyl-CoA carboxylase / biotin carboxylase 1: AFUA_2G08670.
2. Malonyl-CoA => Malonyl-[acyl-carrier protein]. Malonyl-CoA + Acyl-carrier protein <=> CoA + Malonyl-[acyl-carrier protein] (R01626, EC 2.3.1.39, 2.3.1.86). Catalysed by [acyl-carrier-protein] S-malonyltransferase: AFUA_4G05850; fatty acid synthase subunit beta, fungi type: AFUA_3G04220.
3. From the substrate of step 1: Acetyl-CoA => Acetyl-[acyl-carrier protein]. Acetyl-CoA + Acyl-carrier protein <=> CoA + Acetyl-[acyl-carrier protein] (R01624, EC 2.3.1.86). Catalysed by fatty acid synthase subunit beta, fungi type: AFUA_3G04220.
4. Acetyl-[acyl-carrier protein] + Malonyl-[acyl-carrier protein] => Acetoacetyl-[acp]. Reaction R04355 (AFUA_3G04210, AFUA_2G05760), as in step 1 of module M00083.

## Further reactions
- Hexadecanoic acid => Palmitoyl-CoA. ATP + Hexadecanoic acid + CoA <=> AMP + Palmitoyl-CoA + Diphosphate (R01280, EC 6.2.1.3). Catalysed by long-chain-fatty-acid---CoA ligase: AFUA_2G09910, AFUA_5G04270.
- Acyl-[acyl-carrier protein] + Malonyl-[acyl-carrier protein] => 3-Oxoacyl-[acyl-carrier protein]. Acyl-[acyl-carrier protein] + Malonyl-[acyl-carrier protein] <=> 3-Oxoacyl-[acyl-carrier protein] + CO2 + Acyl-carrier protein (R02768, EC 2.3.1.179). Catalysed by 3-oxoacyl-[acyl-carrier-protein] synthase II: AFUA_2G05760.
- 3-Oxoacyl-[acyl-carrier protein] <=> (3R)-3-Hydroxyacyl-[acyl-carrier protein]. (3R)-3-Hydroxyacyl-[acyl-carrier protein] + NADP+ <=> 3-Oxoacyl-[acyl-carrier protein] + NADPH + H+ (R02767, EC 1.1.1.100). Catalysed by 3-oxoacyl-[acyl-carrier protein] reductase: AFUA_1G14380, AFUA_2G17560, AFUA_3G10540, AFUA_5G01040, AFUA_7G04980.
- trans-2,3-Dehydroacyl-[acyl-carrier protein] <=> Acyl-[acyl-carrier protein]. Acyl-[acyl-carrier protein] + NADP+ <=> trans-2,3-Dehydroacyl-[acyl-carrier protein] + NADPH + H+ (R01404, EC 1.3.1.-). Catalysed by fatty acid synthase subunit beta, fungi type: AFUA_3G04220; mitochondrial enoyl-[acyl-carrier protein] reductase / trans-2-enoyl-CoA reductase: AFUA_3G04150.
- Hexadecanoyl-[acp] + Malonyl-[acyl-carrier protein] => 3-Oxostearoyl-[acp]. Hexadecanoyl-[acp] + Malonyl-[acyl-carrier protein] <=> 3-Oxostearoyl-[acp] + Acyl-carrier protein + CO2 (R07762, EC 2.3.1.179). Catalysed by 3-oxoacyl-[acyl-carrier-protein] synthase II: AFUA_2G05760.
- 3-Oxostearoyl-[acp] <=> (3R)-3-Hydroxyoctadecanoyl-[acyl-carrier protein]. 3-Oxostearoyl-[acp] + NADPH + H+ <=> (3R)-3-Hydroxyoctadecanoyl-[acyl-carrier protein] + NADP+ (R07763, EC 1.1.1.100). Catalysed by 3-oxoacyl-[acyl-carrier protein] reductase: AFUA_1G14380, AFUA_2G17560, AFUA_3G10540, AFUA_5G01040, AFUA_7G04980.
- Hexadecanoyl-[acp] => Palmitoyl-CoA. Hexadecanoyl-[acp] + CoA <=> Palmitoyl-CoA + Acyl-carrier protein (R10700, EC 2.3.1.86). Catalysed by fatty acid synthase subunit beta, fungi type: AFUA_3G04220.
- Long-chain fatty acid => Long-chain acyl-CoA. ATP + Long-chain fatty acid + CoA <=> AMP + Diphosphate + Long-chain acyl-CoA (R00390, EC 6.2.1.3). Catalysed by long-chain-fatty-acid---CoA ligase: AFUA_2G09910, AFUA_5G04270.
- Malonyl-CoA + Acetyl-CoA => Long-chain acyl-CoA. Acetyl-CoA + n Malonyl-CoA + 2n NADPH + 4n H+ <=> Long-chain acyl-CoA + n CoA + n CO2 + 2n NADP+ + n H2O (R05190, EC 2.3.1.86). Catalysed by fatty acid synthase subunit alpha, fungi type: AFUA_3G04210; fatty acid synthase subunit beta, fungi type: AFUA_3G04220.

## Compounds on the reference map, across all species
Acetyl-CoA; Malonyl-CoA; Palmitoyl-CoA; Acyl-[acyl-carrier protein]; Acyl-carrier protein; Hexadecanoic acid; Malonate; Long-chain fatty acid; 3-Oxoacyl-[acyl-carrier protein]; trans-2,3-Dehydroacyl-[acyl-carrier protein]; (9Z)-Octadecenoic acid; Oleoyl-[acyl-carrier protein]; Malonyl-[acyl-carrier protein]; (3R)-3-Hydroxyacyl-[acyl-carrier protein]; Octadecanoic acid; Decanoic acid; Dodecanoic acid; Long-chain acyl-CoA; Acetyl-[acyl-carrier protein]; Octadecanoyl-[acyl-carrier protein]; cis-Dec-3-enoyl-[acp]; But-2-enoyl-[acyl-carrier protein]; (3R)-3-Hydroxybutanoyl-[acyl-carrier protein]; (3R)-3-Hydroxydecanoyl-[acyl-carrier protein]; (3R)-3-Hydroxyoctanoyl-[acyl-carrier protein]; (3R)-3-Hydroxypalmitoyl-[acyl-carrier protein]; (3R)-3-Hydroxytetradecanoyl-[acyl-carrier protein]; Dodecanoyl-[acyl-carrier protein]; Acetoacetyl-[acp]; Butyryl-[acp]; 3-Oxohexanoyl-[acp]; (3R)-3-Hydroxyhexanoyl-[acyl-carrier protein]; trans-Hex-2-enoyl-[acp]; Hexanoyl-[acp]; 3-Oxooctanoyl-[acp]; trans-Oct-2-enoyl-[acp]; Octanoyl-[acp]; 3-Oxodecanoyl-[acp]; trans-Dec-2-enoyl-[acp]; Decanoyl-[acp]; 3-Oxododecanoyl-[acp]; (3R)-3-Hydroxydodecanoyl-[acyl-carrier protein]; trans-Dodec-2-enoyl-[acp]; 3-Oxotetradecanoyl-[acp]; trans-Tetradec-2-enoyl-[acp]; Tetradecanoyl-[acp]; 3-Oxohexadecanoyl-[acp]; trans-Hexadec-2-enoyl-[acp]; Hexadecanoyl-[acp]; Octanoic acid; Tetradecanoic acid; (9Z)-Hexadecenoic acid; 3-Oxostearoyl-[acp]; (3R)-3-Hydroxyoctadecanoyl-[acyl-carrier protein]; (2E)-Octadecenoyl-[acp]; Hexadecenoyl-[acyl-carrier protein]; Long-chain acyl-[acyl-carrier protein]; n-7 Unsaturated acyl-[acyl-carrier protein]

## Modules complete in this genome
- beta-Oxidation, acyl-CoA synthesis (M00086)
- Fatty acid biosynthesis, initiation (M00082)
- Fatty acid biosynthesis, elongation (M00083)

## Related pathways
- Citrate cycle (TCA cycle); Fatty acid elongation; Fatty acid degradation; beta-Alanine metabolism; Glycerolipid metabolism; Glycerophospholipid metabolism; Pyruvate metabolism; Lipoic acid metabolism
